One subsystem of AGORA2 Micrococcus luteus RIT324w, a genome-scale metabolic model of Micrococcus luteus RIT324w, version 2.01: 10 reactions and 6 genes.
Reactions are grouped by the subsystem they have in other AGORA2 strains.

- Oxidized ferredoxin + 2 L-glutamate <=> 2-Oxoglutarate + Reduced ferredoxin + L-glutamine in the cytoplasm. glu-L[c]:ferredoxin oxidoreductase (transaminating) (EC 1.4.7.1), encoded by Micrococcus_luteus_RIT324w__.RAST.CDS.1556. MetaNetX MNXR35431.
- CoA + H+ + L-malate <=> Acetyl-CoA + glyoxylate + H2O in the cytoplasm. Glyoxylate synthase, reversible (EC 2.3.3.9), encoded by Micrococcus_luteus_RIT324w__.RAST.CDS.2170. MetaNetX MNXR3388.
- glyoxylate + H2O + NAD+ => 2 H+ + NADH + oxalate(2-) in the cytoplasm. Glyoxylate Oxidase, encoded by Micrococcus_luteus_RIT324w__.RAST.CDS.1837 or Micrococcus_luteus_RIT324w__.RAST.CDS.1009 or Micrococcus_luteus_RIT324w__.RAST.CDS.1949. MetaNetX MNXR100304.
- ATP + D-xylulose => ADP + H+ + D-Xylulose 1-phosphate in the cytoplasm. Ketohexokinase (D-Xylulose) (EC 2.7.1.5), no gene assigned. KEGG R01902; MetaNetX MNXR100937.
- D-Xylulose 1-phosphate <=> Dihydroxyacetone phosphate + glycolaldehyde in the cytoplasm. D-Fructose 1-Phosphate D-Glyceraldehyde-3-Phosphate-Lyase (EC 4.1.2.19), no gene assigned. KEGG R01785; MetaNetX MNXR99462.
- glycolaldehyde + H2O + NAD+ <=> glycolate + 2 H+ + NADH in the cytoplasm. Glycolaldehyde dehydrogenase (EC 1.2.1.21), no gene assigned. MetaNetX MNXR2565.
- glycolate + O2 => glyoxylate + Hydrogen peroxide in the cytoplasm. Glycolate oxidase (EC 1.1.3.15), encoded by Micrococcus_luteus_RIT324w__.RAST.CDS.813 and unknown gene. Rhea 25314; KEGG R00475; MetaNetX MNXR100338.
- glycolate + Ubiquinone-8 => glyoxylate + Ubiquinol-8 in the cytoplasm. Glycolate oxidase (EC 1.1.3.15), encoded by unknown gene and Micrococcus_luteus_RIT324w__.RAST.CDS.813 and unknown gene. MetaNetX MNXR55600.
- glycolate + Menaquinone 8 => glyoxylate + Menaquinol 8 in the cytoplasm. Glycolate oxidase (EC 1.1.3.15), encoded by unknown genes and Micrococcus_luteus_RIT324w__.RAST.CDS.813. MetaNetX MNXR69173.
- 2-Demethylmenaquinone 8 + glycolate => 2-Demethylmenaquinol 8 + glyoxylate in the cytoplasm. Glycolate oxidase (EC 1.1.3.15), encoded by unknown genes and Micrococcus_luteus_RIT324w__.RAST.CDS.813. MetaNetX MNXR69174.

Genes: Micrococcus_luteus_RIT324w__.RAST.CDS.1556, Micrococcus_luteus_RIT324w__.RAST.CDS.1837, Micrococcus_luteus_RIT324w__.RAST.CDS.1009, Micrococcus_luteus_RIT324w__.RAST.CDS.1949, Micrococcus_luteus_RIT324w__.RAST.CDS.2170, Micrococcus_luteus_RIT324w__.RAST.CDS.813

Subsystem: Glyoxylate and dicarboxylate metabolism